Pathway: Carbon fixation pathways in prokaryotes - Vibrio chagasii YSX05
KEGG pathway vcg00720
Organism: Vibrio chagasii YSX05
Projected from a reference pathway through KEGG orthologs, so not all of it need apply to this organism.
Only part of this genome's gene assignments is listed here.
Class: Metabolism > Energy metabolism

[Reactions]
- Acetyl-CoA => Malonyl-CoA. ATP + Acetyl-CoA + HCO3- <=> ADP + Orthophosphate + Malonyl-CoA (R00742, EC 6.4.1.2). Catalysed by acetyl-CoA carboxylase, biotin carboxylase subunit: accC (L0991_23145); acetyl-CoA carboxylase carboxyl transferase subunit beta: accD (L0991_02250).
- Succinate <=> Fumarate. Quinone + Succinate <=> Hydroquinone + Fumarate (R02164, EC 1.3.5.1). Catalysed by succinate dehydrogenase flavoprotein subunit: frdA (L0991_12175); succinate dehydrogenase subunit C: frdC (L0991_12185); succinate dehydrogenase subunit D: frdD (L0991_12190).
- Phosphoenolpyruvate => Oxaloacetate. Orthophosphate + Oxaloacetate <=> H2O + Phosphoenolpyruvate + CO2 (R00345, EC 4.1.1.31). Catalysed by phosphoenolpyruvate carboxylase: ppc (L0991_22870).
- Succinate => Succinyl-CoA. ATP + Succinate + CoA <=> ADP + Orthophosphate + Succinyl-CoA (R00405, EC 6.2.1.5). Catalysed by succinyl-CoA synthetase alpha subunit: sucD (L0991_02040); succinyl-CoA synthetase beta subunit: sucC (L0991_02035).
- Isocitrate => cis-Aconitate. Isocitrate <=> cis-Aconitate + H2O (R01900, EC 4.2.1.3). Catalysed by aconitate hydratase 2 / 2-methylisocitrate dehydratase: acnB (L0991_00570).
- cis-Aconitate => Citrate. Citrate <=> cis-Aconitate + H2O (R01325, EC 4.2.1.3). Catalysed by aconitate hydratase 2 / 2-methylisocitrate dehydratase: acnB.
- 10-Formyltetrahydrofolate => 5,10-Methenyltetrahydrofolate. 5,10-Methenyltetrahydrofolate + H2O <=> 10-Formyltetrahydrofolate + H+ (R01655, EC 3.5.4.9). Catalysed by methylenetetrahydrofolate dehydrogenase (NADP+) / methenyltetrahydrofolate cyclohydrolase: folD (L0991_02185).
- 5,10-Methenyltetrahydrofolate => 5,10-Methylenetetrahydrofolate. 5,10-Methylenetetrahydrofolate + NADP+ <=> 5,10-Methenyltetrahydrofolate + NADPH (R01220, EC 1.5.1.5). Catalysed by methylenetetrahydrofolate dehydrogenase (NADP+) / methenyltetrahydrofolate cyclohydrolase: folD.
- Acetyl-CoA <=> Acetyl phosphate. Acetyl-CoA + Orthophosphate <=> CoA + Acetyl phosphate (R00230, EC 2.3.1.8). Catalysed by phosphate acetyltransferase: pta (L0991_02660).
- Acetate => Acetyl-CoA. ATP + Acetate + CoA <=> AMP + Diphosphate + Acetyl-CoA (R00235, EC 6.2.1.1). Catalysed by acetyl-CoA synthetase: acs (L0991_23130).

[Modules complete in this genome]
- Phosphate acetyltransferase-acetate kinase pathway, acetyl-CoA => acetate (M00579)
